MapMan bin: Cell wall organisation > hemicellulose > xylan > biosynthesis
Species: Lactuca sativa
Database: MapMan bin assignment (PLAZA 5.0)
Identifier: 21.2.2.1
Parent bin: Cell wall organisation > hemicellulose > xylan
Child terms with annotated genes: Cell wall organisation > hemicellulose > xylan > biosynthesis > galacturonosyltransferase (12); Cell wall organisation > hemicellulose > xylan > biosynthesis > glucuronosyltransferase activities (8); Cell wall organisation > hemicellulose > xylan > biosynthesis > xylosyltransferase activities (6)

Cell wall organisation > hemicellulose > xylan > biosynthesis > galacturonosyltransferase (12):
Lsat_1_v5_gn_1_19340, Lsat_1_v5_gn_3_49340, Lsat_1_v5_gn_3_60021, Lsat_1_v5_gn_4_176081, Lsat_1_v5_gn_4_180801, Lsat_1_v5_gn_4_7600, Lsat_1_v5_gn_5_187641, Lsat_1_v5_gn_6_113381, Lsat_1_v5_gn_8_161820, Lsat_1_v5_gn_8_38421, Lsat_1_v5_gn_8_55381, Lsat_1_v5_gn_9_461

Cell wall organisation > hemicellulose > xylan > biosynthesis > glucuronosyltransferase activities (8):
Lsat_1_v5_gn_6_112121, Lsat_1_v5_gn_9_83280, Lsat_1_v5_gn_2_99340, Lsat_1_v5_gn_6_96520, Lsat_1_v5_gn_6_44241, Lsat_1_v5_gn_4_125900, Lsat_1_v5_gn_3_106960, Lsat_1_v5_gn_1_64481

Cell wall organisation > hemicellulose > xylan > biosynthesis > xylosyltransferase activities (6):
Lsat_1_v5_gn_1_53961, Lsat_1_v5_gn_2_85701, Lsat_1_v5_gn_4_164401, Lsat_1_v5_gn_4_84321, Lsat_1_v5_gn_6_106600, Lsat_1_v5_gn_6_63800
